One subsystem of 16bestgem Ascophyllum nodosum MALE, a genome-scale metabolic model of Ascophyllum nodosum: 4 reactions and 32 genes.

reaction | equation | compartment | EC | gene rule | PMID
acylglycerol lipase | 2-oleoylglycerol + H2O => oleate + H+ + glycerol | cytosol | - | (A_nodosum_M_contig531_25_6) or (A_nodosum_M_contig32_97_1) or (A_nodosum_M_contig312_16_4) or (A_nodosum_M_contig378_7_2) or (A_nodosum_M_contig2198_6_2) or (A_nodosum_M_contig270_22_1) or (A_nodosum_M_contig828_8_2) or (A_nodosum_M_contig5944_2_1 and A_nodosum_M_contig130_87_2) or (A_nodosum_M_contig32_95_1) or (A_nodosum_M_contig828_11_3) or (A_nodosum_M_contig1194_1_2) or (A_nodosum_M_contig221_13_2) or (A_nodosum_M_contig2063_16_1) or (A_nodosum_M_contig1042_22_1) or (A_nodosum_M_contig312_16_4 and A_nodosum_M_contig828_8_2 and A_nodosum_M_contig828_11_3) or (A_nodosum_M_contig1148_8_2) or (A_nodosum_M_contig2230_6_2 and A_nodosum_M_contig3872_11_1 and A_nodosum_M_contig10904_4_1) or (A_nodosum_M_contig123_70_1) or (A_nodosum_M_contig1765_9_1) or (A_nodosum_M_contig1765_6_2) or (A_nodosum_M_contig921_6_1 and A_nodosum_M_contig32_95_1 and A_nodosum_M_contig32_97_1 and A_nodosum_M_contig531_25_6) or (A_nodosum_M_contig921_6_1 and A_nodosum_M_contig32_97_1) or (A_nodosum_M_contig124_51_1) | -
acylglycerol lipase | H2O + 1-oleoyl-sn-glycerol => glycerol + oleate + H+ | cytosol | - | (A_nodosum_M_contig921_6_1 and A_nodosum_M_contig32_95_1 and A_nodosum_M_contig32_97_1 and A_nodosum_M_contig531_25_6) or (A_nodosum_M_contig312_16_4 and A_nodosum_M_contig828_8_2 and A_nodosum_M_contig828_11_3) or (A_nodosum_M_contig270_22_1) or (A_nodosum_M_contig2198_6_2) or (A_nodosum_M_contig378_7_2) or (A_nodosum_M_contig531_25_6) or (A_nodosum_M_contig32_97_1) or (A_nodosum_M_contig312_16_4) or (A_nodosum_M_contig828_8_2) or (A_nodosum_M_contig5944_2_1 and A_nodosum_M_contig130_87_2) or (A_nodosum_M_contig32_95_1) or (A_nodosum_M_contig828_11_3) or (A_nodosum_M_contig1194_1_2) or (A_nodosum_M_contig221_13_2) or (A_nodosum_M_contig2063_16_1) or (A_nodosum_M_contig1042_22_1) or (A_nodosum_M_contig1148_8_2) or (A_nodosum_M_contig2230_6_2 and A_nodosum_M_contig3872_11_1 and A_nodosum_M_contig10904_4_1) or (A_nodosum_M_contig123_70_1) or (A_nodosum_M_contig1765_9_1) or (A_nodosum_M_contig1765_6_2) or (A_nodosum_M_contig921_6_1 and A_nodosum_M_contig32_97_1) or (A_nodosum_M_contig124_51_1) | -
2-monoacylglycerol acyltransferase | oleoyl-CoA + 2-oleoylglycerol => 1,2-dioleoylglycerol + CoA | cytosol | - | (A_nodosum_M_contig578_21_5) or (A_nodosum_M_contig254_25_4) or (A_nodosum_M_contig50_36_1) or (A_nodosum_M_contig652_12_1) or (A_nodosum_M_contig493_7_1) or (A_nodosum_M_contig483_15_1) or (A_nodosum_M_contig3361_15_5) | -
diacylglycerol kinase | 2-oleoylglycerol + CTP => 1-oleoyl-sn-glycerol 3-phosphate + CDP + H+ | cytosol | - | A_nodosum_M_contig173_51_1 | -

Genes: A_nodosum_M_contig531_25_6, A_nodosum_M_contig32_97_1, A_nodosum_M_contig312_16_4, A_nodosum_M_contig378_7_2, A_nodosum_M_contig2198_6_2, A_nodosum_M_contig270_22_1, A_nodosum_M_contig828_8_2, A_nodosum_M_contig5944_2_1, A_nodosum_M_contig130_87_2, A_nodosum_M_contig32_95_1, A_nodosum_M_contig828_11_3, A_nodosum_M_contig1194_1_2, A_nodosum_M_contig221_13_2, A_nodosum_M_contig2063_16_1, A_nodosum_M_contig1042_22_1, A_nodosum_M_contig1148_8_2, A_nodosum_M_contig2230_6_2, A_nodosum_M_contig3872_11_1, A_nodosum_M_contig10904_4_1, A_nodosum_M_contig123_70_1, A_nodosum_M_contig1765_9_1, A_nodosum_M_contig1765_6_2, A_nodosum_M_contig921_6_1, A_nodosum_M_contig124_51_1, A_nodosum_M_contig578_21_5, A_nodosum_M_contig254_25_4, A_nodosum_M_contig50_36_1, A_nodosum_M_contig652_12_1, A_nodosum_M_contig493_7_1, A_nodosum_M_contig483_15_1, A_nodosum_M_contig3361_15_5, A_nodosum_M_contig173_51_1

Subsystem: monoacylglycerol metabolism (yeast)